Predicted complex AACS-CACNG1-MFSD1
Organism: Homo sapiens
Complex Portal accession: CPX-14876

Components:
CACNG1 (Voltage-dependent calcium channel gamma-1 subunit, UniProt Q06432)
AACS (Acetoacetyl-CoA synthetase, UniProt Q86V21)
MFSD1 (Lysosomal dipeptide transporter MFSD1, UniProt Q9H3U5)

hu.MAP: huMAP3_00238.1
Evidence: machine learning method evidence used in automatic assertion (ECO:0008004)